Lysine metabolism in Marinobacterium georgiense DSM 11526
Subsystem of EMBL GEMs Marinobacterium georgiense DSM 11526, a genome-scale metabolic model of Marinobacterium georgiense DSM 11526. It holds 17 reactions and 8 genes.
The model file names no subsystems; reactions are grouped by the subsystem or pathway that their identifiers have in BiGG, VMH, KEGG or MetaCyc, so a group may be only a fragment of its pathway.

1. Lysine oxygenase (LYSMO), EC 1.13.12.2
   L-Lysine + O2 => CO2 + H+ + H2O + 5-Aminopentanamide  (cytosol)

2. APENTAMAH, EC 3.5.1.30
   H2O + 5-Aminopentanamide => 5-Aminopentanoate + Ammonia  (cytosol)
   Genes: WP_091826783.1

3. 5-aminopentanoate:2-oxoglutarate aminotransferase (APTNAT), EC 2.6.1.48
   2-Oxoglutarate + 5-Aminopentanoate <=> L-Glutamate + 5-Oxopentanoate  (cytosol)

4. 2 aminoadipate transaminase (AATA), EC 2.6.1.39
   L-Glutamate + 2 Oxoadipate <=> 2-Oxoglutarate + L 2 Aminoadipate  (cytosol)

5. D Lysine2 oxoglutarate aminotransferase (DLYSOXGAT)
   2-Oxoglutarate + D-Lysine <=> D-Glutamate + 6-Amino-2-oxohexanoate  (cytosol)
   Genes: WP_091826653.1

6. PPD2CSPp spontaneous cyclization reaction (AOXHEXCYCL)
   6-Amino-2-oxohexanoate <=> H2O + Delta1-Piperideine-2-carboxylate  (cytosol)

7. L PipecolateNADP 2 oxidoreductase (1PPDCRc), EC 1.5.1.21
   H+ + NADPH + Delta1-Piperideine-2-carboxylate => NADP+ + L-Pipecolate  (cytosol)

8. L Pipecolateoxygen 1 6 oxidoreductase (LPCOXc), EC 1.5.3.7
   O2 + L-Pipecolate => H+ + Hydrogen peroxide + 2,3,4,5-Tetrahydropyridine-2-carboxylate  (cytosol)

9. AAPSAS (AADSACYCL), EC 1.2.1.31, 1.4.1.18
   H+ + H2O + 2,3,4,5-Tetrahydropyridine-2-carboxylate <=> L 2 Aminoadipate 6 semialdehyde  (cytosol)

10. L-aminoadipate-semialdehyde dehydrogenase (NADH) (AASAD3), EC 1.2.1.31
   H2O + NAD+ + L 2 Aminoadipate 6 semialdehyde => 2 H+ + NADH + L 2 Aminoadipate  (cytosol)

11. D Lysinepyruvate aminotransferase (DLYSPYRAT)
   Pyruvate + D-Lysine <=> D-Alanine + 6-Amino-2-oxohexanoate  (cytosol)
   Genes: WP_091826653.1

12. Glutarate-semialdehyde:NAD+ oxidoreductase (OXPTNDH), EC 1.2.1.20
   H2O + NAD+ + 5-Oxopentanoate => 2 H+ + NADH + Glutarate  (cytosol)
   Genes: WP_091823203.1 or WP_091824050.1 or WP_091828208.1

13. Glutaryl-CoA synthetase (GLCOAS), EC 6.2.1.6
   ATP + CoA + Glutarate => ADP + Phosphate + Glutaryl-CoA  (cytosol)
   Genes: WP_091823358.1

14. Glutaryl-CoA dehydrogenase (citosol) (GLUTCOADHc), EC 1.3.99.7
   FAD + H+ + Glutaryl-CoA => Crotonoyl-CoA + CO2 + FADH2  (cytosol)

15. Lysine racemase (LYSRC), EC 5.1.1.9
   L-Lysine <=> D-Lysine  (cytosol)

16. 2 Oxoadipatelipoamde 2 oxidoreductase decarboxylating and acceptor succinylating (OXOADLR), EC 1.2.4.2
   H+ + 2 Oxoadipate + Lipoamide => CO2 + S-Glutaryldihydrolipoamide  (cytosol)
   Genes: WP_091823368.1

17. Glutaryl CoAdihydrolipoamide S succinyltransferase (GLCOASYNT), EC 2.3.1.61
   CoA + S-Glutaryldihydrolipoamide => Dihydrolipoamide + Glutaryl-CoA  (cytosol)
   Genes: WP_091823371.1